A KEGG organism pathway
Organism: Rhodoblastus sp. SSC7 (Prokaryotes > Bacteria > Alphaproteobacteria > Rhodoblastus)
Genes are placed on KEGG's reference pathway by orthology. The organism may not use every step.
Only part of this genome's gene assignments is listed here.

[Genes]
* HZY79_03055: glycoside hydrolase family 2 protein [K01192; EC 3.2.1.25]

The pathway described above: Other glycan degradation - Rhodoblastus sp. SSC7
KEGG pathway rhj00511
Class: Metabolism > Glycan biosynthesis and metabolism
